Hemostasis

Organism: Dictyostelium discoideum
Source: Reactome R-DDI-109582; GO: blood coagulation (GO:0007596)

Inferred computationally, by protein orthology, from the curated human pathway; names of forms and residue numbers follow that pathway's proteins.

PMID: 10798271, 11604561, 12411949

Sub-pathways:
- Platelet homeostasis
- Platelet activation, signaling and aggregation
- Coagulation pathway
- Factors involved in megakaryocyte development and platelet production

Genes (sub-pathways included) (149): DDB_G0267752, DDB_G0267974, DDB_G0268156, DDB_G0268758, DDB_G0268890, DDB_G0269086, DDB_G0269600, DDB_G0271890, DDB_G0272218, DDB_G0274385, DDB_G0276317, DDB_G0278621, DDB_G0280557, DDB_G0280643, DDB_G0281049, DDB_G0281889, DDB_G0282287, DDB_G0282859, DDB_G0282977, DDB_G0283859, DDB_G0284605, DDB_G0284679, DDB_G0287201, DDB_G0288133, DDB_G0288795, DDB_G0289473, DDB_G0289839, DDB_G0290575, DDB_G0291191, DDB_G0291205, DDB_G0291354, DDB_G0292252, DDB_G0292858, DDB_G0293626, DDB_G0293708, DDB_G0294577, ITPK1, Pde4, abcC5, abpA, abpD, act1, act10, act17, act18, act22, act23, act24, act25, act26, act27, act28, act3, act31, act33, adkB, aip1, chid1, cprA, cyri, dgkA, docA, docB, docC, docD, fba, fia, fip-2, gbqA, gefA, gefAA, gefB, gefBB, gefC, gefD, gefE, gefF, gefG, gefH, gefI, gefJ, gefK, gefL, gefM, gefO, gefP, gefQ, gefR, gefS, gefV, gefW, gefY, gpaA, gpaB, gpaC, gpaD, gpaE, gpaF, gpaG, gpaH, gpaJ, gpaK, gpaL, gtpbp1, iplA, kif13, kif4, limD, limE, lmpA, lmpB, lmpC, nxnA, nxnB, p2xA, p2xB, p2xC, p2xD, p2xE, patA, pde3, pdkA, pikA, pikB, pikC, pikF, pikG, pikH, pkbA, plc, rac1A, rapA, rapB, rapC, redB, regA, sadA, sec1, sodA, syn1A, syn1B, talB, triA, tubA, vti1A, zizA, zizB, zizC, zizD